Protein pupylation in Actinoallomurus bryophytorum

Class: Protein modification. Proteins placed by automatic annotation (unreviewed entries).

Other members. Genes: pafA (FB559_7265, A0A543CWM3)
